# alpha-Linolenic acid metabolism - Stenotrophomonas indicatrix
KEGG pathway sinc00592
Organism: Stenotrophomonas indicatrix (Prokaryotes > Bacteria > other Gammaproteobacteria > Stenotrophomonas)
Projected from a reference pathway through KEGG orthologs, so not all of it need apply to this organism.
Class: Metabolism > Lipid metabolism

## Reactions
  3-Oxo-OPC8-CoA => OPC6-CoA. OPC6-CoA + Acetyl-CoA <=> CoA + 3-Oxo-OPC8-CoA (R07891, EC 2.3.1.16). Catalysed by acetyl-CoA acyltransferase: fadA (DAIF1_18230).
  3-Oxo-OPC6-CoA => OPC4-CoA. OPC4-CoA + Acetyl-CoA <=> CoA + 3-Oxo-OPC6-CoA (R07895, EC 2.3.1.16). Catalysed by acetyl-CoA acyltransferase: fadA.
  3-Oxo-OPC4-CoA => (+)-7-Isojasmonic acid CoA. (+)-7-Isojasmonic acid CoA + Acetyl-CoA <=> CoA + 3-Oxo-OPC4-CoA (R07899, EC 2.3.1.16). Catalysed by acetyl-CoA acyltransferase: fadA.
  Phosphatidylcholine => (9Z,12Z,15Z)-Octadecatrienoic acid. Phosphatidylcholine + H2O <=> 1-Acyl-sn-glycero-3-phosphocholine + (9Z,12Z,15Z)-Octadecatrienoic acid (R07859, EC 3.1.1.4). Catalysed by phospholipase A1/A2: DAIF1_27510.
  Phosphatidylcholine => (9Z,12Z,15Z)-Octadecatrienoic acid. Phosphatidylcholine + H2O <=> 2-Acyl-sn-glycero-3-phosphocholine + (9Z,12Z,15Z)-Octadecatrienoic acid (R07860, EC 3.1.1.32). Catalysed by phospholipase A1/A2: DAIF1_27510.
